Cobalamin transport and metabolism - Mycobacterium intracellulare MOTT-02
KEGG pathway mit04980
Organism: Mycobacterium intracellulare MOTT-02 (Prokaryotes > Bacteria > Actinomycetota > Mycobacterium)
Genes are placed on KEGG's reference pathway by orthology. The organism may not use every step.
Class: Organismal Systems > Digestive system

Interactions and regulation (reference wiring, genes placed by orthology):
OCO_15920 [MMAB] activates Cob(II)alamin by binding.
Cobamide coenzyme activates OCO_31280 [MUT]/OCO_31290 [MUT].
Cobamide coenzyme binds OCO_31270 [MMAA]/OCO_07250 [MMAA].
OCO_31270 [MMAA]/OCO_07250 [MMAA] binds OCO_31280 [MUT]/OCO_31290 [MUT].

Genes:
OCO_15920: hypothetical protein [K00798; EC 2.5.1.17]
OCO_31270: arginine/ornithine transport system ATPase [K07588; EC 3.6.5.-]
OCO_07250: hypothetical protein [K07588; EC 3.6.5.-]
OCO_31280: methylmalonyl-CoA mutase [K01847; EC 5.4.99.2]
OCO_31290: methylmalonyl-CoA mutase, small subunit [K01847; EC 5.4.99.2]
OCO_23810: B12-dependent methionine synthase [K00548; EC 2.1.1.13]
